One subsystem of EMBL GEMs Paracoccus aminovorans HPD 2, a genome-scale metabolic model of Paracoccus aminovorans HPD 2: 10 reactions and 1 gene.
The model file names no subsystems; reactions are grouped by the subsystem or pathway that their identifiers have in BiGG, VMH, KEGG or MetaCyc, so a group may be only a fragment of its pathway.

- 3 H+ + (S)-Methylmalonyl-CoA + 2 NADPH + Arachidic acid → CO2 + CoA + H2O + 2 NADP+ + Methyl behenic acid in the cytosol. FASm220, encoded by WP_062562778.1.
- 3 H+ + (S)-Methylmalonyl-CoA + 2 NADPH + Methyl behenic acid → CO2 + CoA + H2O + 2 NADP+ + Dimethyl lignoceric acid in the cytosol. FASm240, encoded by WP_062562778.1.
- 3 H+ + (S)-Methylmalonyl-CoA + 2 NADPH + Dimethyl lignoceric acid → CO2 + CoA + H2O + 2 NADP+ + Tri-methyl hexacosanoate in the cytosol. FASm260, encoded by WP_062562778.1.
- 3 H+ + (S)-Methylmalonyl-CoA + 2 NADPH + Tri-methyl hexacosanoate → CO2 + CoA + H2O + 2 NADP+ + Tetra-methyl octacosanoate in the cytosol. FASm280, encoded by WP_062562778.1.
- 2 H+ + 2 Tetra-methyl octacosanoate + Phthiocerol A → 2 H2O + Phthiocerol dimycocerosate A (Mtb) in the cytosol. PDIMAS, no gene assigned.
- 5 L Glutamyl L alanine → L-Alanine + 5-Oxoproline in the cytosol. GGLUCT2, no gene assigned.
- 14 H+ + 2 Malonyl-CoA + 2 (S)-Methylmalonyl-CoA + 10 NADPH + Eicosanoyl-ACP (n-C20:0) → 2 CO2 + 4 CoA + 5 H2O + 10 NADP+ + Phthiocerol precursor bound ACP in the cytosol. PREPTHS, no gene assigned.
- H2O + Phthiocerol precursor bound ACP → Acyl carrier protein + H+ + Phthiocerol precursor in the cytosol. PREPHACPH, no gene assigned.
- H+ + Phthiocerol precursor → CO2 + Phthiodolone in the cytosol. PHTHDLS, no gene assigned.
- S-Adenosyl-L-methionine + NADPH + Phthiodolone → S-Adenosyl-L-homocysteine + NADP+ + Phthiocerol A in the cytosol. PHTHS, no gene assigned.

Subsystem: Membrane Metabolism